A KEGG organism pathway
Organism: Shewanella yunxiaonensis (Prokaryotes > Bacteria > other Gammaproteobacteria > Shewanella)
Derived from the reference map by orthology, which does not show that the pathway is active here.

## Reaction sequence 1
(1) Acetyl-CoA + Oxaloacetate <=> Citrate. Citrate + CoA <=> Acetyl-CoA + H2O + Oxaloacetate (R00351, EC 2.3.3.1, 2.3.3.5). Catalysed by citrate synthase: KDN34_06440; 2-methylcitrate synthase: prpC (KDN34_15830).
(2) Citrate <=> Isocitrate. Citrate <=> cis-Aconitate + H2O (R01325, EC 4.2.1.3). Catalysed by aconitate hydratase 2 / 2-methylisocitrate dehydratase: acnB (KDN34_01425); aconitate hydratase A / 2-methylisocitrate dehydratase: acnA (KDN34_15010). Then: Isocitrate <=> cis-Aconitate + H2O (R01900, EC 4.2.1.3). Catalysed by aconitate hydratase 2 / 2-methylisocitrate dehydratase: acnB; aconitate hydratase A / 2-methylisocitrate dehydratase: acnA. Alternatively: Citrate <=> Isocitrate (R01324, EC 4.2.1.3). Catalysed by aconitate hydratase 2 / 2-methylisocitrate dehydratase: acnB; aconitate hydratase A / 2-methylisocitrate dehydratase: acnA.
(3) Isocitrate => 2-Oxoglutarate. Isocitrate + NADP+ <=> Oxalosuccinate + NADPH + H+ (R01899, EC 1.1.1.42). Catalysed by isocitrate dehydrogenase: KDN34_09850. Then: Oxalosuccinate <=> 2-Oxoglutarate + CO2 (R00268, EC 1.1.1.42). Catalysed by isocitrate dehydrogenase: KDN34_09850. Alternatively: Isocitrate + NADP+ <=> 2-Oxoglutarate + CO2 + NADPH + H+ (R00267, EC 1.1.1.42). Catalysed by isocitrate dehydrogenase: KDN34_09850. Alternatively: Isocitrate + NAD+ <=> 2-Oxoglutarate + CO2 + NADH + H+ (R00709, EC 1.1.1.41). Catalysed by isocitrate dehydrogenase (NAD+): KDN34_11465.
(4) 2-Oxoglutarate + Enzyme N6-(lipoyl)lysine => [Dihydrolipoyllysine-residue succinyltransferase] S-succinyldihydrolipoyllysine. 2-Oxoglutarate + Thiamin diphosphate <=> 3-Carboxy-1-hydroxypropyl-ThPP + CO2 (R00621, EC 1.2.4.2). Catalysed by 2-oxoglutarate dehydrogenase E1 component: sucA (KDN34_06465). Then: 3-Carboxy-1-hydroxypropyl-ThPP + Enzyme N6-(lipoyl)lysine <=> [Dihydrolipoyllysine-residue succinyltransferase] S-succinyldihydrolipoyllysine + Thiamin diphosphate (R03316, EC 1.2.4.2). Catalysed by 2-oxoglutarate dehydrogenase E1 component: sucA. Alternatively: 2-Oxoglutarate + Enzyme N6-(lipoyl)lysine <=> [Dihydrolipoyllysine-residue succinyltransferase] S-succinyldihydrolipoyllysine + CO2 (R01700, EC 1.2.4.2). Catalysed by 2-oxoglutarate dehydrogenase E1 component: sucA.
(5) [Dihydrolipoyllysine-residue succinyltransferase] S-succinyldihydrolipoyllysine <=> Succinyl-CoA + Enzyme N6-(dihydrolipoyl)lysine. Succinyl-CoA + Enzyme N6-(dihydrolipoyl)lysine <=> CoA + [Dihydrolipoyllysine-residue succinyltransferase] S-succinyldihydrolipoyllysine (R02570, EC 2.3.1.61). Catalysed by 2-oxoglutarate dehydrogenase E2 component (dihydrolipoamide succinyltransferase): odhB (KDN34_06470).
(6) Enzyme N6-(dihydrolipoyl)lysine <=> Enzyme N6-(lipoyl)lysine. Enzyme N6-(dihydrolipoyl)lysine + NAD+ <=> Enzyme N6-(lipoyl)lysine + NADH + H+ (R07618, EC 1.8.1.4). Catalysed by dihydrolipoyl dehydrogenase: lpdA (KDN34_01400).
(7) Succinyl-CoA <=> Succinate. ATP + Succinate + CoA <=> ADP + Orthophosphate + Succinyl-CoA (R00405, EC 6.2.1.5). Catalysed by succinyl-CoA synthetase alpha subunit: sucD (KDN34_06480); succinyl-CoA synthetase beta subunit: sucC (KDN34_06475).
(8) Succinate <=> Fumarate. Quinone + Succinate <=> Hydroquinone + Fumarate (R02164, EC 1.3.5.1). Catalysed by succinate dehydrogenase flavoprotein subunit: KDN34_01930; succinate dehydrogenase flavoprotein subunit: sdhA (KDN34_06455); succinate dehydrogenase iron-sulfur subunit: KDN34_06460; succinate dehydrogenase cytochrome b subunit: sdhC (KDN34_06445); succinate dehydrogenase membrane anchor subunit: sdhD (KDN34_06450); succinate dehydrogenase flavoprotein subunit: frdA (KDN34_13970); succinate dehydrogenase iron-sulfur subunit: KDN34_13965; succinate dehydrogenase subunit C: frdC (KDN34_13960); succinate dehydrogenase subunit D: frdD (KDN34_13955); succinate dehydrogenase iron-sulfur subunit: KDN34_01935; succinate dehydrogenase subunit C: KDN34_01925.
(9) Fumarate <=> (S)-Malate. (S)-Malate <=> Fumarate + H2O (R01082, EC 4.2.1.2). Catalysed by fumarate hydratase, class I: KDN34_08590, KDN34_13925; fumarate hydratase, class II: fumC (KDN34_01755).
(10) (S)-Malate => Oxaloacetate. (S)-Malate + NAD+ <=> Oxaloacetate + NADH + H+ (R00342, EC 1.1.1.37). Catalysed by malate dehydrogenase: mdh (KDN34_03730). Alternatively: (S)-Malate + Quinone <=> Oxaloacetate + Hydroquinone (R00361, EC 1.1.5.4). Catalysed by malate dehydrogenase (quinone): mqo (KDN34_07525), mqo (KDN34_07530).

## Reaction sequence 2
(1) Pyruvate + Thiamin diphosphate => 2-(alpha-Hydroxyethyl)thiamine diphosphate. Pyruvate + Thiamin diphosphate <=> 2-(alpha-Hydroxyethyl)thiamine diphosphate + CO2 (R00014, EC 1.2.4.1). Catalysed by pyruvate dehydrogenase E1 component: aceE (KDN34_01390).
(2) 2-(alpha-Hydroxyethyl)thiamine diphosphate + Enzyme N6-(lipoyl)lysine <=> [Dihydrolipoyllysine-residue acetyltransferase] S-acetyldihydrolipoyllysine + Thiamin diphosphate (R03270, EC 1.2.4.1). Catalysed by pyruvate dehydrogenase E1 component: aceE.
(3) [Dihydrolipoyllysine-residue acetyltransferase] S-acetyldihydrolipoyllysine <=> Acetyl-CoA + Enzyme N6-(dihydrolipoyl)lysine. Acetyl-CoA + Enzyme N6-(dihydrolipoyl)lysine <=> CoA + [Dihydrolipoyllysine-residue acetyltransferase] S-acetyldihydrolipoyllysine (R02569, EC 2.3.1.12). Catalysed by pyruvate dehydrogenase E2 component (dihydrolipoyllysine-residue acetyltransferase): aceF (KDN34_01395).
- Alternative to steps 1-3: Pyruvate => Acetyl-CoA. Pyruvate + CoA + NAD+ <=> Acetyl-CoA + CO2 + NADH + H+ (R00209, EC 1.2.1.104). Catalysed by pyruvate dehydrogenase E1 component: aceE; dihydrolipoyl dehydrogenase: lpdA; pyruvate dehydrogenase E2 component (dihydrolipoyllysine-residue acetyltransferase): aceF.
(4) Enzyme N6-(dihydrolipoyl)lysine <=> Enzyme N6-(lipoyl)lysine. Reaction R07618 (lpdA), as in step 6 of reaction sequence 1.

## Further reactions
- Fumarate <=> Succinate. Succinate + 2 Ferricytochrome c <=> Fumarate + 2 Ferrocytochrome c (R13137, EC 1.3.2.4). Catalysed by fumarate reductase (cytochrome): KDN34_13800.
- Pyruvate => Oxaloacetate. ATP + Pyruvate + HCO3- <=> ADP + Orthophosphate + Oxaloacetate (R00344, EC 6.4.1.1). Catalysed by pyruvate carboxylase subunit A: KDN34_14690; pyruvate carboxylase subunit B: oadA (KDN34_14685).

Name of this pathway: Citrate cycle (TCA cycle) - Shewanella yunxiaonensis
KEGG pathway syk00020
Class: Metabolism > Carbohydrate metabolism

The citrate cycle (TCA cycle, Krebs cycle) is an important aerobic pathway for the final steps of the oxidation of carbohydrates and fatty acids. The cycle starts with acetyl-CoA, the activated form of acetate, derived from glycolysis and pyruvate oxidation for carbohydrates and from beta oxidation of fatty acids. The two-carbon acetyl group in acetyl-CoA is transferred to the four-carbon compound of oxaloacetate to form the six-carbon compound of citrate. In a series of reactions two carbons in citrate are oxidized to CO2 and the reaction pathway supplies NADH for use in the oxidative phosphorylation and other metabolic processes. The pathway also supplies important precursor metabolites including 2-oxoglutarate. At the end of the cycle the remaining four-carbon part is transformed back to oxaloacetate. According to the genome sequence data, many organisms seem to lack genes for the full cycle, but contain genes for specific segments.

## Modules complete in this genome
- Citrate cycle, first carbon oxidation, oxaloacetate => 2-oxoglutarate (M00010)
- Citrate cycle, second carbon oxidation, 2-oxoglutarate => oxaloacetate (M00011)
- Citrate cycle (TCA cycle, Krebs cycle) (M00009)
- Pyruvate oxidation, pyruvate => acetyl-CoA (M00307)
- Methylcitrate cycle (M00982)
